Organism: Micromonospora orduensis. Proteins placed by automatic annotation (unreviewed entries).

Member: cytochrome-c oxidase (EC 7.1.1.9). Genes: ctaD (FHG89_14420, A0A5C4QNG2), ctaD (FHG89_06510, A0A5C4QWU4), ctaD (FHG89_02815, A0A5C4QYW9)
  4 Fe(II)-[cytochrome c] + O2 + 8 H(+)(in) = 4 Fe(III)-[cytochrome c] + 2 H2O + 4 H(+)(out) [RHEA:11436]

Pathway: oxidative phosphorylation (energy metabolism) in Micromonospora orduensis.
